MapMan bin: Redox homeostasis > thiol-based redox regulation > thioredoxin reductase activities > ferredoxin-dependent thioredoxin reductase (FTR) complex
Species: Selaginella moellendorffii
Database: MapMan bin assignment (PLAZA 5.0)
Identifier: 10.4.1.2
Parent bin: Redox homeostasis > thiol-based redox regulation > thioredoxin reductase activities
Child terms with annotated genes: Redox homeostasis > thiol-based redox regulation > thioredoxin reductase activities > ferredoxin-dependent thioredoxin reductase (FTR) complex > subunit alpha (1); Redox homeostasis > thiol-based redox regulation > thioredoxin reductase activities > ferredoxin-dependent thioredoxin reductase (FTR) complex > subunit beta (1)

Redox homeostasis > thiol-based redox regulation > thioredoxin reductase activities > ferredoxin-dependent thioredoxin reductase (FTR) complex > subunit alpha (1):
- SMO367G0363

Redox homeostasis > thiol-based redox regulation > thioredoxin reductase activities > ferredoxin-dependent thioredoxin reductase (FTR) complex > subunit beta (1):
SMO147G0038
